Pathway: Glycerophospholipid metabolism - Fibrobacter succinogenes
KEGG pathway fsu00564
Organism: Fibrobacter succinogenes (Prokaryotes > Bacteria > Fibrobacterota > Fibrobacter)
Derived from the reference map by orthology, which does not show that the pathway is active here.
Class: Metabolism > Lipid metabolism

[Phosphatidylethanolamine (PE) biosynthesis, PA => PS => PE (module M00093, complete in this genome)]
Step 1: Phosphatidate => CDP-diacylglycerol. CTP + Phosphatidate <=> Diphosphate + CDP-diacylglycerol (R01799, EC 2.7.7.41). Catalysed by phosphatidate cytidylyltransferase: Fisuc_1852.
Step 2: CDP-diacylglycerol => Phosphatidylserine. CDP-diacylglycerol + L-Serine <=> CMP + Phosphatidylserine (R01800, EC 2.7.8.8). Catalysed by CDP-diacylglycerol---serine O-phosphatidyltransferase: Fisuc_0438.
Step 3: Phosphatidylserine => Phosphatidylethanolamine. Phosphatidylserine <=> Phosphatidylethanolamine + CO2 (R02055, EC 4.1.1.65). Catalysed by phosphatidylserine decarboxylase: Fisuc_0585.

[Further reactions]
- sn-Glycero-3-phosphocholine => sn-Glycerol 3-phosphate + Choline. sn-Glycero-3-phosphocholine + H2O <=> Choline + sn-Glycerol 3-phosphate (R01030, EC 3.1.4.46). Catalysed by glycerophosphoryl diester phosphodiesterase: Fisuc_0981.
- sn-Glycerol 3-phosphate <=> Glycerone phosphate. sn-Glycerol 3-phosphate + NAD+ <=> Glycerone phosphate + NADH + H+ (R00842, EC 1.1.1.94). Catalysed by glycerol-3-phosphate dehydrogenase (NAD(P)+): Fisuc_2248.
- 1-Acyl-sn-glycerol 3-phosphate => Phosphatidate. Phosphatidate + CoA <=> 1-Acyl-sn-glycerol 3-phosphate + Acyl-CoA (R02241, EC 2.3.1.51). Catalysed by 1-acyl-sn-glycerol-3-phosphate acyltransferase: Fisuc_2809, Fisuc_1108.
- 2,3-Bis-(O-geranylgeranyl)-sn-glycerol 1-phosphate => 2,3-Bis-(O-phytanyl)-sn-glycerol 1-phosphate. 2,3-Bis-(O-phytanyl)-sn-glycerol 1-phosphate + 8 NAD+ <=> 2,3-Bis-(O-geranylgeranyl)-sn-glycerol 1-phosphate + 8 NADH + 8 H+ (R10325, EC 1.3.1.101). Catalysed by digeranylgeranylglycerophospholipid reductase: Fisuc_0330, Fisuc_2122.
- 2,3-Bis-(O-geranylgeranyl)-sn-glycerol 1-phosphate => 2,3-Bis-(O-phytanyl)-sn-glycerol 1-phosphate. 2,3-Bis-(O-phytanyl)-sn-glycerol 1-phosphate + 8 NADP+ <=> 2,3-Bis-(O-geranylgeranyl)-sn-glycerol 1-phosphate + 8 NADPH + 8 H+ (R10326, EC 1.3.1.101). Catalysed by digeranylgeranylglycerophospholipid reductase: Fisuc_0330, Fisuc_2122.
- 2,3-Bis-(O-geranylgeranyl)-sn-glycerol 1-phosphate => 2,3-Bis-(O-phytanyl)-sn-glycerol 1-phosphate. 2,3-Bis-(O-phytanyl)-sn-glycerol 1-phosphate + Acceptor <=> 2,3-Bis-(O-geranylgeranyl)-sn-glycerol 1-phosphate + Reduced acceptor (R10331, EC 1.3.7.11). Catalysed by digeranylgeranylglycerophospholipid reductase: Fisuc_0330, Fisuc_2122.
- sn-Glycerol 3-phosphate <=> Glycerone phosphate. sn-Glycerol 3-phosphate + NADP+ <=> Glycerone phosphate + NADPH + H+ (R00844, EC 1.1.1.94). Catalysed by glycerol-3-phosphate dehydrogenase (NAD(P)+): Fisuc_2248.
- sn-Glycerol 3-phosphate => CDP-glycerol. CTP + sn-Glycerol 3-phosphate <=> Diphosphate + CDP-glycerol (R00856, EC 2.7.7.39). Catalysed by glycerol-3-phosphate cytidylyltransferase: Fisuc_0969.
- sn-Glycerol 3-phosphate => 1-Acyl-sn-glycerol 3-phosphate. Acyl phosphate + sn-Glycerol 3-phosphate <=> 1-Acyl-sn-glycerol 3-phosphate + Orthophosphate (R12241, EC 2.3.1.275). Catalysed by acyl phosphate:glycerol-3-phosphate acyltransferase: Fisuc_2247.
- sn-Glycero-3-phosphoethanolamine => Ethanolamine + sn-Glycerol 3-phosphate. sn-Glycero-3-phosphoethanolamine + H2O <=> Ethanolamine + sn-Glycerol 3-phosphate (R01470, EC 3.1.4.46). Catalysed by glycerophosphoryl diester phosphodiesterase: Fisuc_0981.
- 2-Acyl-sn-glycero-3-phosphoethanolamine => Phosphatidylethanolamine. Acyl-[acyl-carrier protein] + 2-Acyl-sn-glycero-3-phosphoethanolamine <=> Acyl-carrier protein + Phosphatidylethanolamine (R04864, EC 2.3.1.40). Catalysed by acyl-[acyl-carrier-protein]-phospholipid O-acyltransferase / long-chain-fatty-acid--[acyl-carrier-protein] ligase: Fisuc_2797, Fisuc_0185.
- CDP-diacylglycerol => Phosphatidylglycerophosphate. CDP-diacylglycerol + sn-Glycerol 3-phosphate <=> CMP + Phosphatidylglycerophosphate (R01801, EC 2.7.8.5). Catalysed by CDP-diacylglycerol---glycerol-3-phosphate 3-phosphatidyltransferase: Fisuc_2322.
- Phosphatidylglycerophosphate => Phosphatidylglycerol. Phosphatidylglycerophosphate + H2O <=> Phosphatidylglycerol + Orthophosphate (R02029, EC 3.1.3.27). Catalysed by phosphatidylglycerophosphatase A: Fisuc_3066.

[Modules complete in this genome]
- Phosphatidylethanolamine (PE) biosynthesis, PA => PS => PE (M00093)
